EMBL GEMs unicellular cyanobacterium SU2: Pentose phosphate pathway
Organism: unicellular cyanobacterium SU2
12 reactions and 13 genes.
The model file names no subsystems; reactions are grouped by the subsystem or pathway that their identifiers have in BiGG, VMH, KEGG or MetaCyc, so a group may be only a fragment of its pathway.

1. Beta-D-Glucose-6-phosphate NADP+ 1-oxoreductase, EC 1.1.1.49
   NADP+ + Beta D glucose 6 phosphate => 6-phospho-D-glucono-1,5-lactone + H+ + NADPH  (cytosol)
   Genes: WP_085433628.1

2. Glucose 6-phosphate dehydrogenase, EC 1.1.1.49
   D-Glucose 6-phosphate + NADP+ <=> 6-phospho-D-glucono-1,5-lactone + H+ + NADPH  (cytosol)
   Genes: WP_085433628.1

3. 6-phosphogluconolactonase, EC 3.1.1.31
   6-phospho-D-glucono-1,5-lactone + H2O => 6-Phospho-D-gluconate + H+  (cytosol)
   Genes: WP_085432767.1

4. Phosphogluconate dehydrogenase, EC 1.1.1.44
   6-Phospho-D-gluconate + NADP+ => CO2 + NADPH + D-Ribulose 5-phosphate  (cytosol)
   Genes: WP_085433357.1

5. Ribulose 5-phosphate 3-epimerase, EC 5.1.3.1
   D-Ribulose 5-phosphate <=> D-Xylulose 5-phosphate  (cytosol)
   Genes: WP_085432831.1

6. Transketolase, EC 2.2.1.1
   Alpha-D-Ribose 5-phosphate + D-Xylulose 5-phosphate <=> Glyceraldehyde 3-phosphate + Sedoheptulose 7-phosphate  (cytosol)
   Genes: WP_085435584.1 or WP_085435737.1

7. Transaldolase, EC 2.2.1.2
   Glyceraldehyde 3-phosphate + Sedoheptulose 7-phosphate <=> D-Erythrose 4-phosphate + D-Fructose 6-phosphate  (cytosol)
   Genes: WP_085435248.1 or WP_085436242.1

8. Sedoheptulose 1,7-bisphosphate D-glyceraldehyde-3-phosphate-lyase, EC 4.1.2.13
   Sedoheptulose 1,7-bisphosphate <=> Dihydroxyacetone phosphate + D-Erythrose 4-phosphate  (cytosol)
   Genes: WP_085436893.1

9. Transketolase, EC 2.2.1.1
   D-Erythrose 4-phosphate + D-Xylulose 5-phosphate <=> D-Fructose 6-phosphate + Glyceraldehyde 3-phosphate  (cytosol)
   Genes: WP_085435584.1 or WP_085435737.1

10. Phosphofructokinase (s7p), EC 2.7.1.11
   ATP + Sedoheptulose 7-phosphate => ADP + H+ + Sedoheptulose 1,7-bisphosphate  (cytosol)
   Genes: WP_085436997.1

11. Sedoheptulose-bisphosphatase, EC 3.1.3.37
   H2O + Sedoheptulose 1,7-bisphosphate => Phosphate + Sedoheptulose 7-phosphate  (cytosol)
   Genes: WP_085433009.1 or WP_085433583.1

12. Ribose-5-phosphate isomerase, EC 5.3.1.6
   Alpha-D-Ribose 5-phosphate <=> D-Ribulose 5-phosphate  (cytosol)
   Genes: WP_085435335.1